Cell division > plastid division > plastidic peptidoglycan system > UDP-N-acetylmuramic acid pentapeptide formation
Zea mays, MapMan bin assignment (MapMan store resource 537)

Identifier: 13.5.5.2
Parent bin: Cell division > plastid division > plastidic peptidoglycan system
Child terms with annotated genes: Cell division > plastid division > plastidic peptidoglycan system > UDP-N-acetylmuramic acid pentapeptide formation > enzyme MurE (1); Cell division > plastid division > plastidic peptidoglycan system > UDP-N-acetylmuramic acid pentapeptide formation > D-alanine:D-alanine ligase (DDL) (1)

Cell division > plastid division > plastidic peptidoglycan system > UDP-N-acetylmuramic acid pentapeptide formation > enzyme MurE (1):
MURE

Cell division > plastid division > plastidic peptidoglycan system > UDP-N-acetylmuramic acid pentapeptide formation > D-alanine:D-alanine ligase (DDL) (1):
LOC100383342
